A KEGG organism pathway
Organism: Halothiobacillus neapolitanus (Prokaryotes > Bacteria > other Gammaproteobacteria > Halothiobacillus)
Derived from the reference map by orthology, which does not show that the pathway is active here.

Genes
* Hneap_1410: DNA polymerase III, epsilon subunit [K02342; EC 2.7.7.7]
* Hneap_1827: DNA polymerase III, epsilon subunit [K02342; EC 2.7.7.7]
* Hneap_0583: DNA polymerase III, alpha subunit [K02337; EC 2.7.7.7]
* Hneap_0769: DNA polymerase III, subunits gamma and tau [K02343; EC 2.7.7.7]
* Hneap_1917: DNA-directed DNA polymerase [K02341; EC 2.7.7.7]
* Hneap_1742: DNA polymerase III, delta subunit [K02340; EC 2.7.7.7]
* Hneap_1378: DNA polymerase III chi subunit HolC [K02339; EC 2.7.7.7]
* Hneap_0002: DNA polymerase III, beta subunit [K02338; EC 2.7.7.7]
* Hneap_1003: replicative DNA helicase [K02314; EC 5.6.2.3]
* Hneap_0462: DNA primase [K02316; EC 2.7.7.101]
* Hneap_0025: single-strand binding protein [K03111]
* Hneap_1650: single-strand binding protein [K03111]
* Hneap_1829: Ribonuclease H [K03469; EC 3.1.26.4]
* Hneap_1223: Ribonuclease H [K03470; EC 3.1.26.4]
* Hneap_1688: DNA polymerase I [K02335; EC 2.7.7.7]
* Hneap_0163: DNA ligase, NAD-dependent [K01972; EC 6.5.1.2]

The pathway described above: DNA replication - Halothiobacillus neapolitanus
KEGG pathway hna03030
Class: Genetic Information Processing > Replication and repair
